A KEGG organism pathway
Organism: Limosilactobacillus vaginalis (Prokaryotes > Bacteria > Bacilli > Limosilactobacillus)
The steps and any description are KEGG's general ones. This genome's genes are matched to them by orthology.

[Reactions]
1-Acyl-sn-glycerol 3-phosphate => Phosphatidate. Phosphatidate + CoA <=> 1-Acyl-sn-glycerol 3-phosphate + Acyl-CoA (R02241, EC 2.3.1.51). Catalysed by 1-acyl-sn-glycerol-3-phosphate acyltransferase: LV515_03465.
Glycerol => sn-Glycerol 3-phosphate. ATP + Glycerol <=> ADP + sn-Glycerol 3-phosphate (R00847, EC 2.7.1.30). Catalysed by glycerol kinase: glpK (LV515_05035).
Acyl phosphate + sn-Glycerol 3-phosphate => 1-Acyl-sn-glycerol 3-phosphate. Acyl phosphate + sn-Glycerol 3-phosphate <=> 1-Acyl-sn-glycerol 3-phosphate + Orthophosphate (R12241, EC 2.3.1.275). Catalysed by acyl phosphate:glycerol-3-phosphate acyltransferase: LV515_04055.
1,2-Diacyl-sn-glycerol => Phosphatidate. ATP + 1,2-Diacyl-sn-glycerol <=> ADP + Phosphatidate (R02240, EC 2.7.1.107). Catalysed by diacylglycerol kinase (ATP): LV515_07375.
Diglucosyldiacylglycerol => Glycerophosphoglycoglycerolipid. Phosphatidylglycerol + Diglucosyldiacylglycerol <=> 1,2-Diacyl-sn-glycerol + Glycerophosphoglycoglycerolipid (R05081, EC 2.7.8.20). Catalysed by lipoteichoic acid synthase: LV515_08105, LV515_08490.
Digalactosyl-diacylglycerol => 1,2-Diacyl-3-beta-D-galactosyl-sn-glycerol. Digalactosyl-diacylglycerol + H2O <=> 1,2-Diacyl-3-beta-D-galactosyl-sn-glycerol + D-Galactose (R04470, EC 3.2.1.22). Catalysed by alpha-galactosidase: LV515_00980.
1,2-Diacyl-sn-glycerol => 1,2-Diacyl-3-alpha-D-glucosyl-sn-glycerol. UDP-glucose + 1,2-Diacyl-sn-glycerol <=> UDP + 1,2-Diacyl-3-alpha-D-glucosyl-sn-glycerol (R10850, EC 2.4.1.337). Catalysed by 1,2-diacylglycerol 3-alpha-glucosyltransferase: LV515_06725.
alpha-Kojibiosyldiacylglycerol => Glycerophosphoglycoglycerolipid. Phosphatidylglycerol + alpha-Kojibiosyldiacylglycerol <=> 1,2-Diacyl-sn-glycerol + Glycerophosphoglycoglycerolipid (R10849, EC 2.7.8.20). Catalysed by lipoteichoic acid synthase: LV515_08105, LV515_08490.
Acyl-[acyl-carrier protein] => Acyl phosphate. Acyl-[acyl-carrier protein] + Orthophosphate <=> Acyl phosphate + Acyl-carrier protein (R12240, EC 2.3.1.274). Catalysed by phosphate acyltransferase: plsX (LV515_05580).

This pathway is Glycerolipid metabolism - Limosilactobacillus vaginalis.
KEGG pathway lva00561
Class: Metabolism > Lipid metabolism
